Exchange and demand reactions in Streptococcus phocae subsp salmonis C 4
Subsystem of EMBL GEMs Streptococcus phocae subsp salmonis C 4, a genome-scale metabolic model of Streptococcus phocae subsp salmonis C 4. It holds 115 reactions.

Boundary reactions, extracellular space, both ways: H2O; 1,4-alpha-D-glucan; Meso-2,6-Diaminoheptanedioate; H+; L-Leucine; 4-Hydroxybenzaldehyde; 4-Hydroxybenzoate; L-Alanine; Chloride; L-alanine-D-glutamate-meso-2,6-diaminoheptanedioate-D-alanine; Dextrin; L Arabinitol; Acetoacetate; Acetaldehyde; Choline; N-Acetyl-D-mannosamine; Phosphate; Riboflavin; Ammonium; Adenine; L-Malate; D-Alanyl-D-alanine; L-Cysteine; D-Alanine; L-Serine; L-Threonine; L-Arginine; Cys-Gly; Maltose; Maltotriose; N-Acetyl-D-glucosamine(anhydrous)N-Acetylmuramic acid; D Arabinose; Fe3+; L-Lysine; Ornithine; Potassium; L-Proline; Butyrate (n-C4:0); Benzaldehyde; Benzoate; Calcium; Magnesium; Mn2+; Co2+; Zinc; Succinate; Formate; CO2; Cytosine; Cu2+; O2; L-Glutamate; Deoxycytidine; Deoxyribose; Fe2+; Enterochelin; Fe-enterobactin; Galactitol; Reduced glutathione; Glycerol 3-phosphate; Glycine betaine; Glycolate; Glycerol; Oxidized glutathione; Hydrogen peroxide; Guanine; Hydrogen sulfide; L-Histidine; 4-Hydroxyphenylacetate; Hypoxanthine; L-Isoleucine; L-Lactate; Two linked disacharide pentapeptide murein units (uncrosslinked, middle of chain); Two disacharide linked murein units, pentapeptide crosslinked tetrapeptide (A2pm->D-ala) (middle of chain); Two disacharide linked murein units, pentapeptide corsslinked tripeptide (A2pm->A2pm) (middle of chain); Three linked disacharide pentapeptide murein units (uncrosslinked, middle of chain); Three disacharide linked murein units (pentapeptide crosslinked tetrapeptide (A2pm->D-ala) tetrapeptide corsslinked tetrapeptide (A2pm->D-ala)) (middle of chain); Two disacharide linked murein units, tetrapeptide corsslinked tetrapeptide (A2pm->D-ala) (middle of chain); Three disacharide linked murein units (tetrapeptide crosslinked tetrapeptide (A2pm->D-ala) & tetrapeptide corsslinked tetrapeptide (A2pm->D-ala)) (middle of chain); Two linked disacharide pentapeptide and tetrapeptide murein units (uncrosslinked, middle of chain); Two linked disacharide tetrapeptide murein units (uncrosslinked, middle of chain); Two linked disacharide tetrapeptide and tripeptide murein units (uncrosslinked, middle of chain); Two linked disacharide pentapeptide and tripeptide murein units (uncrosslinked, middle of chain); L-Methionine; L Methionine S oxide; L methionine R oxide; Undecaprenyl-diphospho-N-acetylmuramoyl-(N-acetylglucosamine)-L-ala-D-glu-meso-2,6-diaminopimeloyl-D-ala-D-ala; Undecaprenyl diphosphate; Nicotinate; NMN; Nicotinamide; Nitrite; UMP; Nitrate; Undecaprenyl diphosphate galactose-rhamnose-mannose-abequose-acetyl; Phthiocerol dimycocerosate A (Mtb); O-Phospho-L-serine; Putrescine; Pullulan (n=1200 repeat units, alpha-1,4 and alph-1,6 bounds); Urate; L-Tryptophan; L-Valine; Spermidine; D-Ribose; Sulfur; Sucrose; Thiamin; Trehalose; Undecaprenyl phosphate; Uracil; Xanthine; Xanthosine.

Boundary reactions, cytosol, leaves the system: 5'-deoxyribose; Lipoate (protein bound); (2R,4S)-2-methyl-2,3,3,4-tetrahydroxytetrahydrofuran.